A KEGG organism pathway
Organism: Massilia sp. WG5 (Prokaryotes > Bacteria > Betaproteobacteria > Massilia)
Derived from the reference map by orthology, which does not show that the pathway is active here.

## Interactions and regulation (reference wiring, genes placed by orthology)
- Key: -> activation, -| inhibition, => induced expression, =| repressed expression, --- binding, -+- dissociation, ..> indirect effect, -/- lost interaction, ... state change.
- AM586_04760 [ptsI] -> AM586_04755 [ptsH] (phosphorylation)
- AM586_04755 [ptsH] -> AM586_04750 [manXa] (phosphorylation)
- AM586_04750 [manXa] is linked to D-Mannose 6-phosphate (relation type not given)
- D-Mannose is linked to AM586_04750 [manXa] (relation type not given)
- Nitrogen is linked to AM586_03575 [ptsN] (relation type not given)

## Genes
- AM586_04760: phosphoenolpyruvate--protein phosphotransferase [K08483; EC 2.7.3.9]
- AM586_04755: phosphocarrier protein HPr [K02784]
- AM586_04750: PTS fructose transporter subunit IIA [K02793; EC 2.7.1.191]
- AM586_03575: PTS sugar transporter subunit IIA [K02806; EC 2.7.1.-]

The pathway described above: Phosphotransferase system (PTS) - Massilia sp. WG5
KEGG pathway masw02060
Class: Environmental Information Processing > Membrane transport

The phosphoenolpyruvate (PEP)-dependent phosphotransferase system (PTS) is a major mechanism used by bacteria for uptake of carbohydrates, particularly hexoses, hexitols, and disaccharides, where the source of energy is from PEP. The PTS consists of two general components, enzyme I (EI) and histidine phosphocarrier protein (HPr), and of membrane-bound sugar specific permeases (enzymes II). Each enzyme II (EII) complex consists of one or two hydrophobic integral membrane domains (domains C and D) and two hydrophilic domains (domains A and B). EII complexes may exist as distinct proteins or as a single multidomain protein. The PTS catalyzes the uptake of carbohydrates and their conversion into their respective phosphoesters during transport. There are four successive phosphoryl transfers in the PTS. Initial autophosphorylation of EI, using PEP as a substrate, is followed by transfer of the phosphoryl group from EI to HPr. EIIA catalyzes the self-phosphoryl transfer from HPr after which the phosphoryl group is transferred to histidine or cysteine residues of EIIB. The sugar is transported through the membrane-bound EIIC and is phosphorylated by the appropriate sugar-specific EIIB.
